Organism: Trifolium pratense
Source: MapMan bin assignment (PLAZA 5.0)

Subgroup 1 (13):
TPR.G10272, TPR.G21058, TPR.G2247, TPR.G23149, TPR.G24890, TPR.G26320, TPR.G32936, TPR.G34625, TPR.G35765, TPR.G38360, TPR.G40215, TPR.G7167, TPR.G8539

Co-activator (1):
TPR.G30633

MapMan bin: RNA biosynthesis > transcriptional regulation > bZIP  transcription factor superfamily > TGA transcription factor activity
Identifier: 15.5.4.4
Parent bin: RNA biosynthesis > transcriptional regulation > bZIP  transcription factor superfamily
Child terms with annotated genes: RNA biosynthesis > transcriptional regulation > bZIP  transcription factor superfamily > TGA transcription factor activity > transcription factor (TGA) (13); RNA biosynthesis > transcriptional regulation > bZIP  transcription factor superfamily > TGA transcription factor activity > transcriptional co-activator (BOP) (1)
